Organism: Hippea maritima DSM 10411, genome GCF_000194135.1 (Campylobacterota); 11 of 12 orthologous groups of one pathway present.

- ModA, ABC-type molybdate transport system, periplasmic component (COG0725): HIPMA_RS04030 (WP_013681795.1, 319 aa), HIPMA_RS06805 (WP_041324030.1, 247 aa), HIPMA_RS06810 (WP_013682308.1, 244 aa)
- ModB, ABC-type molybdate transport system, permease component (COG4149): HIPMA_RS02985 (WP_013681591.1, 255 aa)
- MoaA, GTP 3',8-cyclase MoaA (COG2896; EC 4.1.99.22): HIPMA_RS02305 (WP_013681459.1, 321 aa)
  GTP + AH2 + S-adenosyl-L-methionine = (8S)-3',8-cyclo-7,8-dihydroguanosine 5'-triphosphate + 5'-deoxyadenosine + L-methionine + A + H(+)
- MoaC, Molybdenum cofactor biosynthesis enzyme MoaC (COG0315; EC 4.6.1.17): HIPMA_RS02310 (WP_013681460.1, 163 aa)
  (8S)-3',8-cyclo-7,8-dihydroguanosine 5'-triphosphate = cyclic pyranopterin phosphate + diphosphate
- MoaE, Molybdopterin synthase catalytic subunit MoaE (COG0314; EC 2.8.1.12): HIPMA_RS00460 (WP_013681120.1, 117 aa), HIPMA_RS01990 (WP_013681408.1, 119 aa)
  2 [molybdopterin-synthase sulfur-carrier protein]-C-terminal-Gly-aminoethanethioate + cyclic pyranopterin phosphate + H2O = molybdopterin + 2 [molybdopterin-synthase sulfur-carrier protein]-C-terminal Gly-Gly + 2 H(+)
- MoaD, Molybdopterin synthase sulfur carrier subunit MoaD (COG1977; EC 2.8.1.12): HIPMA_RS04050 (WP_013681799.1, 92 aa)
  2 [molybdopterin-synthase sulfur-carrier protein]-C-terminal-Gly-aminoethanethioate + cyclic pyranopterin phosphate + H2O = molybdopterin + 2 [molybdopterin-synthase sulfur-carrier protein]-C-terminal Gly-Gly + 2 H(+)
- MobA, Molybdopterin-guanine dinucleotide biosynthesis protein A (COG0746; EC 2.7.7.77): HIPMA_RS04180 (WP_013681825.1, 189 aa)
  Mo-molybdopterin + GTP + H(+) = Mo-molybdopterin guanine dinucleotide + diphosphate
- MobB, Molybdopterin-guanine dinucleotide biosynthesis adapter protein (COG1763): HIPMA_RS02280 (WP_013681454.1, 168 aa)
- ThiF, Molybdopterin biosynthesis adenylyltransferase (COG0476; EC 2.7.7.80): HIPMA_RS04045 (WP_013681798.1, 224 aa)
  [molybdopterin-synthase sulfur-carrier protein]-C-terminal Gly-Gly + ATP + H(+) = [molybdopterin-synthase sulfur-carrier protein]-C-terminal Gly-Gly-AMP + diphosphate
- MoeA, Molybdopterin Mo-transferase (COG0303; EC 2.10.1.1): HIPMA_RS04060 (WP_013681801.1, 408 aa), HIPMA_RS07585 (WP_013682447.1, 390 aa), HIPMA_RS07590 (WP_013682448.1, 342 aa)
  adenylyl-molybdopterin + molybdate = Mo-molybdopterin + AMP + H(+)
- MoaB, Molybdopterin adenylyltransferase MoaB/MogA (COG0521; EC 2.7.7.75): HIPMA_RS01095 (WP_013681237.1, 165 aa)
  molybdopterin + ATP + H(+) = adenylyl-molybdopterin + diphosphate
Not found in this genome: ModC (COG4148)

Pathway or system: Molybdopterin biosynthesis.
